Oxidative phosphorylation - Qipengyuania aurantiaca
KEGG pathway qar00190
Organism: Qipengyuania aurantiaca (Prokaryotes > Bacteria > Alphaproteobacteria > Qipengyuania)
Genes are placed on KEGG's reference pathway by orthology. The organism may not use every step.
Only part of this genome's gene assignments is listed here.
Class: Metabolism > Energy metabolism

Reactions:
- Succinate + Quinone => Fumarate + Hydroquinone. Quinone + Succinate <=> Hydroquinone + Fumarate (R02164, EC 1.3.5.1). Catalysed by succinate dehydrogenase flavoprotein subunit: sdhA (K3148_13150); succinate dehydrogenase iron-sulfur subunit: K3148_12870; succinate dehydrogenase cytochrome b subunit: sdhC (K3148_13160); succinate dehydrogenase membrane anchor subunit: sdhD (K3148_13155).
- Ubiquinone + NADH + H+ => Ubiquinol + NAD+. Ubiquinone + NADH + H+ + 4 H+ <=> Ubiquinol + NAD+ + 4 H+ (R11945, EC 7.1.1.2). Catalysed by NADH-quinone oxidoreductase subunit A: ndhC (K3148_12755); NADH-quinone oxidoreductase subunit B: K3148_12750; NADH-quinone oxidoreductase subunit C: K3148_12745; NADH-quinone oxidoreductase subunit D: K3148_12740; NADH-quinone oxidoreductase subunit E: nuoE (K3148_12730); NADH-quinone oxidoreductase subunit F: nuoF (K3148_12720); NADH-quinone oxidoreductase subunit G: nuoG (K3148_12710); NADH-quinone oxidoreductase subunit H: nuoH (K3148_12705); NADH-quinone oxidoreductase subunit I: nuoI (K3148_12700); NADH-quinone oxidoreductase subunit J: K3148_12695; NADH-quinone oxidoreductase subunit K: nuoK (K3148_12690); NADH-quinone oxidoreductase subunit L: nuoL (K3148_12685); NADH-quinone oxidoreductase subunit M: K3148_12680; NADH-quinone oxidoreductase subunit N: nuoN (K3148_12675).

Other genes on the map:
- ccoN (K3148_07510): cytochrome-c oxidase, cbb3-type subunit I [K00404; EC 7.1.1.9]
- ccoN (K3148_10490): cytochrome-c oxidase, cbb3-type subunit I [K00404; EC 7.1.1.9]
- ccoO (K3148_07515): cytochrome c oxidase cbb3-type subunit II [K00405]
- ccoO (K3148_10485): cytochrome c oxidase cbb3-type subunit II [K00405]
- ccoP (K3148_07525): cytochrome c oxidase cbb3-type subunit III [K00406]
- ccoP (K3148_10475): cytochrome c oxidase cbb3-type subunit III [K00406]
- petA (K3148_04860): ubiquinol-cytochrome c reductase iron-sulfur subunit [K00411; EC 7.1.1.8]
- K3148_03145: cytochrome ubiquinol oxidase subunit I [K00425; EC 7.1.1.7]
- cydB (K3148_03150): cytochrome d ubiquinol oxidase subunit II [K00426; EC 7.1.1.7]
- K3148_00435: RNA degradosome polyphosphate kinase [K00937; EC 2.7.4.1]
- ppa (K3148_04310): inorganic diphosphatase [K01507; EC 3.6.1.1]
- atpA (K3148_01035): F0F1 ATP synthase subunit alpha [K02111; EC 7.1.2.2, 7.2.2.1]
- atpD (K3148_01050): F0F1 ATP synthase subunit beta [K02112; EC 7.1.2.2, 7.2.2.1]
- K3148_09885: heme o synthase [K02257; EC 2.5.1.141]
- K3148_05505: COX15/CtaA family protein [K02259; EC 1.17.99.9]
- ctaD (K3148_09875): cytochrome c oxidase subunit I [K02274; EC 7.1.1.9]
- coxB (K3148_09870): cytochrome c oxidase subunit II [K02275; EC 7.1.1.9]
- K3148_09895: cytochrome c oxidase subunit 3 [K02276; EC 7.1.1.9]
- ppk2 (K3148_06865): polyphosphate kinase 2 [K22468; EC 2.7.4.34]

Modules complete in this genome:
- Cytochrome c oxidase, cbb3-type (M00156)
- NADH:quinone oxidoreductase, prokaryotes (M00144)
- Succinate dehydrogenase, prokaryotes (M00149)
- Cytochrome bc1 complex respiratory unit (M00151)
- Cytochrome c oxidase, prokaryotes (M00155)
- F-type ATPase, prokaryotes and chloroplasts (M00157)
